# Amino acid metabolism > biosynthesis > shikimate family > tryptophan

Organism: Gossypium hirsutum
Source: MapMan bin assignment (PLAZA 5.0)

Amino acid metabolism > biosynthesis > shikimate family > tryptophan > anthranilate synthase heterodimer (8):
- Gohir.A03G112800
- Gohir.A05G304100
- Gohir.A07G103700
- Gohir.A12G154000
- Gohir.D02G137151
- Gohir.D05G303000
- Gohir.D07G107500
- Gohir.D12G157100

Amino acid metabolism > biosynthesis > shikimate family > tryptophan > anthranilate phosphoribosyltransferase (2):
Gohir.A12G275200, Gohir.D12G275900

Amino acid metabolism > biosynthesis > shikimate family > tryptophan > phosphoribosyanthranilate isomerase (4):
Gohir.A04G093400, Gohir.A10G237500, Gohir.D04G132700, Gohir.D10G249200

Amino acid metabolism > biosynthesis > shikimate family > tryptophan > indole-3-glycerol phosphate synthase (4):
Gohir.D11G155000, Gohir.A11G148200, Gohir.D07G170900, Gohir.A07G163900

Amino acid metabolism > biosynthesis > shikimate family > tryptophan > tryptophan synthase heterodimer (5):
Gohir.A08G188200, Gohir.A13G139400, Gohir.D08G206600, Gohir.D13G144200, Gohir.D13G144300

Identifier: 4.1.5.3
Parent bin: Amino acid metabolism > biosynthesis > shikimate family
Child terms with annotated genes: Amino acid metabolism > biosynthesis > shikimate family > tryptophan > anthranilate synthase heterodimer (8); Amino acid metabolism > biosynthesis > shikimate family > tryptophan > anthranilate phosphoribosyltransferase (2); Amino acid metabolism > biosynthesis > shikimate family > tryptophan > phosphoribosyanthranilate isomerase (4); Amino acid metabolism > biosynthesis > shikimate family > tryptophan > indole-3-glycerol phosphate synthase (4); Amino acid metabolism > biosynthesis > shikimate family > tryptophan > tryptophan synthase heterodimer (5)
